Ethanolamine degradation in Halomonas campaniensis

Class: Amine and polyamine degradation. Proteins placed by automatic annotation (unreviewed entries).

Member: ethanolamine ammonia-lyase (EC 4.3.1.7). Genes: eutC (JI62_00875, A0A246S4Z1), eutB (JI62_00880, A0A246S700)
  ethanolamine = acetaldehyde + NH4(+) [RHEA:15313]
